# Purine metabolism - Thermospira aquatica
KEGG pathway taqu00230
Organism: Thermospira aquatica (Prokaryotes > Bacteria > Spirochaetota > Thermospira)
Derived from the reference map by orthology, which does not show that the pathway is active here.
Only part of this genome's gene assignments is listed here.
Class: Metabolism > Nucleotide metabolism

## Guanine ribonucleotide biosynthesis, IMP => GDP,GTP (module M00050, complete in this genome)
1. IMP => Xanthosine 5'-phosphate. IMP + NAD+ + H2O <=> Xanthosine 5'-phosphate + NADH + H+ (R01130, EC 1.1.1.205). Catalysed by IMP dehydrogenase: guaB (KDW03_06780).
2. Xanthosine 5'-phosphate => GMP. ATP + Xanthosine 5'-phosphate + Ammonia <=> AMP + Diphosphate + GMP (R01230, EC 6.3.5.2). Catalysed by GMP synthase (glutamine-hydrolysing): guaA (KDW03_04095). Alternatively: ATP + Xanthosine 5'-phosphate + L-Glutamine + H2O <=> AMP + Diphosphate + GMP + L-Glutamate (R01231, EC 6.3.5.2). Catalysed by GMP synthase (glutamine-hydrolysing): guaA.
3. GMP <=> GDP. ATP + GMP <=> ADP + GDP (R00332, EC 2.7.4.8). Catalysed by guanylate kinase: gmk (KDW03_00050).
4. GDP <=> GTP. ATP + GDP <=> ADP + GTP (R00330, EC 2.7.4.6). Catalysed by nucleoside-diphosphate kinase: ndk (KDW03_09915).

## Adenine ribonucleotide biosynthesis, IMP => ADP,ATP (module M00049, complete in this genome)
1. IMP => N6-(1,2-Dicarboxyethyl)-AMP. GTP + IMP + L-Aspartate <=> GDP + Orthophosphate + N6-(1,2-Dicarboxyethyl)-AMP (R01135, EC 6.3.4.4). Catalysed by adenylosuccinate synthase: KDW03_10115.
2. N6-(1,2-Dicarboxyethyl)-AMP => AMP. N6-(1,2-Dicarboxyethyl)-AMP <=> Fumarate + AMP (R01083, EC 4.3.2.2). Catalysed by adenylosuccinate lyase: KDW03_02700.
3. AMP <=> ADP. ATP + AMP <=> 2 ADP (R00127, EC 2.7.4.3). Catalysed by adenylate kinase: KDW03_05995.
4. ADP <=> ATP. ATP + NDP <=> ADP + Nucleoside triphosphate (R00331, EC 2.7.4.6). Catalysed by nucleoside-diphosphate kinase: ndk.

## De novo purine biosynthesis, PRPP + glutamine => IMP (module M00048, partly present)
1. 5-Phospho-alpha-D-ribose 1-diphosphate + L-Glutamine => 5-Phosphoribosylamine. 5-Phosphoribosylamine + Diphosphate + L-Glutamate <=> L-Glutamine + 5-Phospho-alpha-D-ribose 1-diphosphate + H2O (R01072, EC 2.4.2.14). Catalysed by amidophosphoribosyltransferase: KDW03_09420.
2. 5-Phosphoribosylamine => 5'-Phosphoribosylglycinamide. ATP + 5-Phosphoribosylamine + Glycine <=> ADP + Orthophosphate + 5'-Phosphoribosylglycinamide (R04144, EC 6.3.4.13). Catalysed by phosphoribosylamine---glycine ligase: purD (KDW03_11015).
3. 5'-Phosphoribosylglycinamide => 5'-Phosphoribosyl-N-formylglycinamide. 10-Formyltetrahydrofolate + 5'-Phosphoribosylglycinamide <=> Tetrahydrofolate + 5'-Phosphoribosyl-N-formylglycinamide (R04325, EC 2.1.2.2). Catalysed by phosphoribosylglycinamide formyltransferase 1: KDW03_00810.
4. 5'-Phosphoribosyl-N-formylglycinamide => 2-(Formamido)-N1-(5'-phosphoribosyl)acetamidine. ATP + 5'-Phosphoribosyl-N-formylglycinamide + L-Glutamine + H2O <=> ADP + Orthophosphate + 2-(Formamido)-N1-(5'-phosphoribosyl)acetamidine + L-Glutamate (R04463, EC 6.3.5.3). Catalysed by phosphoribosylformylglycinamidine synthase subunit PurS: purS (KDW03_10640); phosphoribosylformylglycinamidine synthase subunit PurQ / glutaminase: purQ (KDW03_05010); phosphoribosylformylglycinamidine synthase subunit PurL: purL (KDW03_10890).
5. 2-(Formamido)-N1-(5'-phosphoribosyl)acetamidine => Aminoimidazole ribotide. ATP + 2-(Formamido)-N1-(5'-phosphoribosyl)acetamidine <=> ADP + Orthophosphate + Aminoimidazole ribotide (R04208, EC 6.3.3.1). Catalysed by phosphoribosylformylglycinamidine cyclo-ligase: KDW03_05865.
6. Aminoimidazole ribotide => 5-Carboxyamino-1-(5-phospho-D-ribosyl)imidazole. Reaction R07404.
7. 5-Carboxyamino-1-(5-phospho-D-ribosyl)imidazole <=> 1-(5-Phospho-D-ribosyl)-5-amino-4-imidazolecarboxylate (R07405, EC 5.4.99.18). Catalysed by 5-(carboxyamino)imidazole ribonucleotide mutase: purE (KDW03_00035).
8. 1-(5-Phospho-D-ribosyl)-5-amino-4-imidazolecarboxylate <=> 1-(5'-Phosphoribosyl)-5-amino-4-(N-succinocarboxamide)-imidazole. ATP + 1-(5-Phospho-D-ribosyl)-5-amino-4-imidazolecarboxylate + L-Aspartate <=> ADP + Orthophosphate + 1-(5'-Phosphoribosyl)-5-amino-4-(N-succinocarboxamide)-imidazole (R04591, EC 6.3.2.6). Catalysed by phosphoribosylaminoimidazole-succinocarboxamide synthase: KDW03_08535.
9. 1-(5'-Phosphoribosyl)-5-amino-4-(N-succinocarboxamide)-imidazole <=> 1-(5'-Phosphoribosyl)-5-amino-4-imidazolecarboxamide. 1-(5'-Phosphoribosyl)-5-amino-4-(N-succinocarboxamide)-imidazole <=> Fumarate + 1-(5'-Phosphoribosyl)-5-amino-4-imidazolecarboxamide (R04559, EC 4.3.2.2). Catalysed by adenylosuccinate lyase: KDW03_02700.
10. 1-(5'-Phosphoribosyl)-5-amino-4-imidazolecarboxamide => 1-(5'-Phosphoribosyl)-5-formamido-4-imidazolecarboxamide. 10-Formyltetrahydrofolate + 1-(5'-Phosphoribosyl)-5-amino-4-imidazolecarboxamide <=> Tetrahydrofolate + 1-(5'-Phosphoribosyl)-5-formamido-4-imidazolecarboxamide (R04560, EC 2.1.2.3). Catalysed by phosphoribosylaminoimidazolecarboxamide formyltransferase / IMP cyclohydrolase: purH (KDW03_10980).
11. 1-(5'-Phosphoribosyl)-5-formamido-4-imidazolecarboxamide <=> IMP. IMP + H2O <=> 1-(5'-Phosphoribosyl)-5-formamido-4-imidazolecarboxamide (R01127, EC 3.5.4.10). Catalysed by phosphoribosylaminoimidazolecarboxamide formyltransferase / IMP cyclohydrolase: purH.

## Guanine ribonucleotide degradation, GMP => Urate (module M00959, partly present)
1. GMP => Guanosine. GMP + H2O <=> Guanosine + Orthophosphate (R01227, EC 3.1.3.5). Catalysed by 5'-nucleotidase: KDW03_11555.
2. Guanosine <=> Guanine. Guanosine + Orthophosphate <=> Guanine + alpha-D-Ribose 1-phosphate (R02147, EC 2.4.2.1). Catalysed by purine-nucleoside phosphorylase: KDW03_09215.
3. Guanine => Xanthine. Reaction R01676.
4. Xanthine => Urate. Reaction R02103 or R02107.

## Further reactions
  IMP => Inosine. IMP + H2O <=> Inosine + Orthophosphate (R01126, EC 3.1.3.5). Catalysed by 5'-nucleotidase: KDW03_11555.
  AMP => Adenosine. AMP + H2O <=> Adenosine + Orthophosphate (R00183, EC 3.1.3.5). Catalysed by 5'-nucleotidase: KDW03_11555.
  Inosine <=> Hypoxanthine. Inosine + Orthophosphate <=> Hypoxanthine + alpha-D-Ribose 1-phosphate (R01863, EC 2.4.2.1). Catalysed by purine-nucleoside phosphorylase: KDW03_09215.
  D-Ribose 5-phosphate => 5-Phospho-alpha-D-ribose 1-diphosphate. ATP + D-Ribose 5-phosphate <=> AMP + 5-Phospho-alpha-D-ribose 1-diphosphate (R01049, EC 2.7.6.1). Catalysed by ribose-phosphate pyrophosphokinase: KDW03_12160.
  1-(5'-Phosphoribosyl)-5-amino-4-imidazolecarboxamide <=> 5-Amino-4-imidazolecarboxyamide. 1-(5'-Phosphoribosyl)-5-amino-4-imidazolecarboxamide + Diphosphate <=> 5-Amino-4-imidazolecarboxyamide + 5-Phospho-alpha-D-ribose 1-diphosphate (R04378, EC 2.4.2.7). Catalysed by adenine phosphoribosyltransferase: KDW03_10290.
  Hypoxanthine => IMP. IMP + Diphosphate <=> Hypoxanthine + 5-Phospho-alpha-D-ribose 1-diphosphate (R01132, EC 2.4.2.8). Catalysed by hypoxanthine phosphoribosyltransferase: hpt (KDW03_11315).
  Adenine <=> Deoxyadenosine. Deoxyadenosine + Orthophosphate <=> Adenine + 2-Deoxy-D-ribose 1-phosphate (R02557, EC 2.4.2.1). Catalysed by purine-nucleoside phosphorylase: KDW03_09215.
  dAMP <=> dADP. ATP + dAMP <=> ADP + dADP (R01547, EC 2.7.4.3). Catalysed by adenylate kinase: KDW03_05995.
  dADP <=> dATP. ATP + dADP <=> ADP + dATP (R01137, EC 2.7.4.6). Catalysed by nucleoside-diphosphate kinase: ndk.
  dAMP <=> Deoxyadenosine. dAMP + H2O <=> Deoxyadenosine + Orthophosphate (R02088, EC 3.1.3.5). Catalysed by 5'-nucleotidase: KDW03_11555.
  Deoxyinosine <=> Hypoxanthine. Deoxyinosine + Orthophosphate <=> Hypoxanthine + 2-Deoxy-D-ribose 1-phosphate (R02748, EC 2.4.2.1). Catalysed by purine-nucleoside phosphorylase: KDW03_09215.
  AMP <=> Adenine. AMP + Diphosphate <=> Adenine + 5-Phospho-alpha-D-ribose 1-diphosphate (R00190, EC 2.4.2.7). Catalysed by adenine phosphoribosyltransferase: KDW03_10290.
  Adenosine <=> Adenine. Adenosine + Orthophosphate <=> Adenine + alpha-D-Ribose 1-phosphate (R01561, EC 2.4.2.1). Catalysed by purine-nucleoside phosphorylase: KDW03_09215.
  Xanthine => Xanthosine 5'-phosphate. Xanthosine 5'-phosphate + Diphosphate <=> Xanthine + 5-Phospho-alpha-D-ribose 1-diphosphate (R02142, EC 2.4.2.8). Catalysed by hypoxanthine phosphoribosyltransferase: hpt.
  Xanthosine 5'-phosphate => Xanthosine. Xanthosine 5'-phosphate + H2O <=> Xanthosine + Orthophosphate (R02719, EC 3.1.3.5). Catalysed by 5'-nucleotidase: KDW03_11555.
  Xanthosine <=> Xanthine. Xanthosine + Orthophosphate <=> Xanthine + alpha-D-Ribose 1-phosphate (R02297, EC 2.4.2.1). Catalysed by purine-nucleoside phosphorylase: KDW03_09215.
  ATP => dATP. ATP + Formate <=> dATP + CO2 + H2O (R11634, EC 1.1.98.6). Catalysed by ribonucleoside-triphosphate reductase (formate): KDW03_06615.
  Guanine => GMP. GMP + Diphosphate <=> Guanine + 5-Phospho-alpha-D-ribose 1-diphosphate (R01229, EC 2.4.2.8). Catalysed by hypoxanthine phosphoribosyltransferase: hpt.
  dGDP <=> dGTP. ATP + dGDP <=> ADP + dGTP (R01857, EC 2.7.4.6). Catalysed by nucleoside-diphosphate kinase: ndk.
  dGTP => dGMP. dGTP + H2O <=> dGMP + Diphosphate (R01855, EC 3.6.1.-). Catalysed by XTP/dITP diphosphohydrolase: rdgB (KDW03_01050).
  dGMP <=> Deoxyguanosine. dGMP + H2O <=> Deoxyguanosine + Orthophosphate (R01968, EC 3.1.3.5). Catalysed by 5'-nucleotidase: KDW03_11555.
  dGMP <=> dGDP. ATP + dGMP <=> ADP + dGDP (R02090, EC 2.7.4.8). Catalysed by guanylate kinase: gmk.
  N6-Succino-2-amino-2'-deoxyadenylate => dZMP. N6-Succino-2-amino-2'-deoxyadenylate <=> dZMP + Fumarate (R12851, EC 4.3.2.2). Catalysed by adenylosuccinate lyase: KDW03_02700.
  dZMP => dZDP. dZMP + ATP <=> dZDP + ADP (R12852, EC 2.7.4.8). Catalysed by guanylate kinase: gmk.
  dZDP => dZTP. dZDP + ATP <=> dZTP + ADP (R12853, EC 2.7.4.6). Catalysed by nucleoside-diphosphate kinase: ndk.
  Deoxyguanosine <=> Guanine. Deoxyguanosine + Orthophosphate <=> Guanine + 2-Deoxy-D-ribose 1-phosphate (R01969, EC 2.4.2.1). Catalysed by purine-nucleoside phosphorylase: KDW03_09215.
  dGTP => Deoxyguanosine. dGTP + H2O <=> Deoxyguanosine + Triphosphate (R01856, EC 3.1.5.1). Catalysed by dGTPase: KDW03_04715.
  GTP => dGTP. GTP + Formate <=> dGTP + CO2 + H2O (R11633, EC 1.1.98.6). Catalysed by ribonucleoside-triphosphate reductase (formate): KDW03_06615.
  IDP <=> ITP. ATP + IDP <=> ADP + ITP (R00722, EC 2.7.4.6). Catalysed by nucleoside-diphosphate kinase: ndk.
  ITP => IMP. ITP + H2O <=> IMP + Diphosphate (R00720, EC 3.6.1.66). Catalysed by XTP/dITP diphosphohydrolase: rdgB.
  ADP-ribose => D-Ribose 5-phosphate. ADP-ribose + H2O <=> AMP + D-Ribose 5-phosphate (R01054, EC 3.6.1.13, 3.6.1.-). Catalysed by ADP-ribose diphosphatase: KDW03_09415.
  alpha-D-Ribose 1-phosphate <=> D-Ribose 5-phosphate (R01057, EC 5.4.2.2). Catalysed by phosphoglucomutase: KDW03_00105.
  XTP => Xanthosine 5'-phosphate. XTP + H2O <=> Xanthosine 5'-phosphate + Diphosphate (R02720, EC 3.6.1.66). Catalysed by XTP/dITP diphosphohydrolase: rdgB.
  dIDP <=> dITP. ATP + dIDP <=> ADP + dITP (R03530, EC 2.7.4.6). Catalysed by nucleoside-diphosphate kinase: ndk.
  dITP => 2'-Deoxyinosine 5'-phosphate. dITP + H2O <=> 2'-Deoxyinosine 5'-phosphate + Diphosphate (R03531, EC 3.6.1.66). Catalysed by XTP/dITP diphosphohydrolase: rdgB.
  2',3'-Cyclic AMP => 3'-AMP. 2',3'-Cyclic AMP + H2O <=> 3'-AMP (R03537, EC 3.1.4.16). Catalysed by 2',3'-cyclic-nucleotide 2'-phosphodiesterase: KDW03_06215.
  2',3'-Cyclic GMP => Guanosine 3'-phosphate. 2',3'-Cyclic GMP + H2O <=> Guanosine 3'-phosphate (R05135, EC 3.1.4.16). Catalysed by 2',3'-cyclic-nucleotide 2'-phosphodiesterase: KDW03_06215.
  Sulfate => Adenylyl sulfate. ATP + Sulfate <=> Diphosphate + Adenylyl sulfate (R00529, EC 2.7.7.4). Catalysed by bifunctional enzyme CysN/CysC: KDW03_06880; sulfate adenylyltransferase subunit 2: KDW03_06885.
  Adenylyl sulfate => 3'-Phosphoadenylyl sulfate. ATP + Adenylyl sulfate <=> ADP + 3'-Phosphoadenylyl sulfate (R00509, EC 2.7.1.25). Catalysed by bifunctional enzyme CysN/CysC: KDW03_06880.

## Modules complete in this genome
  Adenine ribonucleotide biosynthesis, IMP => ADP,ATP (M00049)
  Guanine ribonucleotide biosynthesis, IMP => GDP,GTP (M00050)
  PRPP biosynthesis, ribose-5P => PRPP (M00005)
